Organism: Homo sapiens
Evidence: text mining, prediction, high-throughput screens or automatic expansion of pathway diagrams; not curated as such by hand

Text-mined or predicted regulation:
1. Transcription factors without a cited paper, each regulates transcription of [this gene product]: ATF4 [ARACNe-GTEx, HOCOMOCO, ReMap, DoRothEA confidence B]; CEBPA, CTCF, ETS1, FOXA1, RUNX1, SPI1, STAT1, TFAP2C [PAZAR, DoRothEA confidence D]; GABPA [ENCODE-proximal]; ZBTB11 [ReMap, DoRothEA confidence D]

Target: RSL24D1
Identifier: Q9UHA3
Protein name: Probable ribosome biogenesis protein RLP24